Gut microbiome atlas model msp_1905: Sulfur metabolism
Organism: unclassified Clostridiales 4 (metagenomic species pangenome msp_1905)
5 reactions.
The model file names no subsystems; reactions are grouped by the subsystem or pathway that their identifiers have in BiGG, VMH, KEGG or MetaCyc, so a group may be only a fragment of its pathway.

1. 3'-Phospho-5'-adenylyl sulfate 3'(2')-phosphohydrolase, EC 3.1.3.7
   H2O + 3-phosphoadenylylsulfate → Phosphate + H+ + APS  (cytosol)

2. Sulfur:oxygen oxidoreductase, EC 1.13.11.18
   H2O + O2 + S → H+ + Sulfite  (cytosol)

3. Sulfite:oxygen oxidoreductase, EC 1.8.3.1
   H2O + O2 + Sulfite → H2O2 + Sulfate + H+  (cytosol)

4. hydrogen-sulfide:NADP+ oxidoreductase, EC 1.8.1.2, 1.8.2.2
   3 NADPH + 4 H+ + Sulfite → 3 H2O + 3 NADP + H2S  (cytosol)

5. adenosine 3',5'-bisphosphate,sulfite:oxidized-thioredoxin oxidoreductase, EC 1.8.4.8
   3-phosphoadenylylsulfate + trdrd → Adenosine 3-5-bisphosphate + Sulfite + trdox  (cytosol)